Riboflavin biosynthesis in Sulfuriferula plumbiphila

Class: Cofactor biosynthesis. Proteins placed by automatic annotation (unreviewed entries).

Sub-pathway: 2-hydroxy-3-oxobutyl phosphate from D-ribulose 5-phosphate
Step 1 of 1: 3,4-dihydroxy-2-butanone-4-phosphate synthase (EC 4.1.99.12). Genes: ribB (TPL01_26780, A0A512LAN3)
  D-ribulose 5-phosphate = (2S)-2-hydroxy-3-oxobutyl phosphate + formate + H(+) [RHEA:18457]

Sub-pathway: 5-amino-6-(D-ribitylamino)uracil from GTP
Step 2 of 4: diaminohydroxyphosphoribosylaminopyrimidine deaminase (EC 3.5.4.26); 5-amino-6-(5-phosphoribosylamino)uracil reductase (EC 1.1.1.193). Genes: ribD (TPL01_26760, A0A512LAP0)
  2,5-diamino-6-hydroxy-4-(5-phosphoribosylamino)-pyrimidine + H2O + H(+) = 5-amino-6-(5-phospho-D-ribosylamino)uracil + NH4(+) [RHEA:21868]
  5-amino-6-(5-phospho-D-ribitylamino)uracil + NADP(+) = 5-amino-6-(5-phospho-D-ribosylamino)uracil + NADPH + H(+) [RHEA:17845]

Sub-pathway: riboflavin from 2-hydroxy-3-oxobutyl phosphate and 5-amino-6-(D-ribitylamino)uracil
Step 1 of 2: 6,7-dimethyl-8-ribityllumazine synthase (EC 2.5.1.78). Genes: ribH (TPL01_26790, A0A512LBL9)
  (2S)-2-hydroxy-3-oxobutyl phosphate + 5-amino-6-(D-ribitylamino)uracil = 6,7-dimethyl-8-(1-D-ribityl)lumazine + phosphate + 2 H2O + H(+) [RHEA:26152]
